Organism: Anaerosporomusa subterranea. Proteins placed by automatic annotation (unreviewed entries).

Member: acyl phosphate:glycerol-3-phosphate acyltransferase (EC 2.3.1.275). Genes: plsY (AXX12_04960, A0A154BUU4)
  an acyl phosphate + sn-glycerol 3-phosphate = a 1-acyl-sn-glycero-3-phosphate + phosphate [RHEA:34075]
Member: phosphate acyltransferase (EC 2.3.1.274). Genes: plsX (AXX12_04205, A0A154BU55)
  a fatty acyl-[ACP] + phosphate = an acyl phosphate + holo-[ACP] [RHEA:42292]

Pathway: phospholipid metabolism (lipid metabolism) in Anaerosporomusa subterranea.
